Tryptophan metabolism - Polistes canadensis
KEGG pathway pcf00380
Organism: Polistes canadensis (Eukaryotes > Animals > Insects > Hymenoptera)
Projected from a reference pathway through KEGG orthologs, so not all of it need apply to this organism.
Class: Metabolism > Amino acid metabolism

## Reactions
  L-Tryptophan => L-Formylkynurenine. L-Tryptophan + Oxygen <=> L-Formylkynurenine (R00678, EC 1.13.11.11). Catalysed by tryptophan 2,3-dioxygenase: vermilion (106791535).
  L-Formylkynurenine => L-Kynurenine. L-Formylkynurenine + H2O <=> Formate + L-Kynurenine (R01959, EC 3.5.1.9). Catalysed by arylformamidase: KFase (106785535).
  L-Kynurenine => 3-Hydroxy-L-kynurenine. L-Kynurenine + Oxygen + NADPH + H+ <=> 3-Hydroxy-L-kynurenine + NADP+ + H2O (R01960, EC 1.14.13.9). Catalysed by kynurenine 3-monooxygenase: cn (106785455).
  L-Tryptophan => 5-Hydroxy-L-tryptophan. Tetrahydrobiopterin + L-Tryptophan + Oxygen <=> 5-Hydroxy-L-tryptophan + Dihydrobiopterin + H2O (R01814, EC 1.14.16.4). Catalysed by tryptophan 5-monooxygenase: Trhn (106791737).
  3-Hydroxyanthranilate => Cinnavalininate. 2 3-Hydroxyanthranilate + 4 Oxygen <=> Cinnavalininate + 2 Superoxide + 2 Hydrogen peroxide + 2 H+ (R02670, EC 1.11.1.6). Catalysed by catalase: Cat (106784437).
  Indole-3-acetaldehyde => Indole-3-acetate. Indole-3-acetaldehyde + NAD+ + H2O <=> Indole-3-acetate + NADH + H+ (R02678, EC 1.2.1.3). Catalysed by aldehyde dehydrogenase (NAD+): Aldh (106785046), 106786881; aldehyde dehydrogenase family 7 member A1: Aldh7A1 (106790004).
  Formylanthranilate => Anthranilate. Formylanthranilate + H2O <=> Formate + Anthranilate (R00988, EC 3.5.1.9). Catalysed by arylformamidase: KFase.
  L-Kynurenine => 4-(2-Aminophenyl)-2,4-dioxobutanoate. L-Kynurenine + 2-Oxoglutarate <=> 4-(2-Aminophenyl)-2,4-dioxobutanoate + L-Glutamate (R01956, EC 2.6.1.7). Catalysed by kynurenine---oxoglutarate transaminase / cysteine-S-conjugate beta-lyase / glutamine---phenylpyruvate transaminase: Kyat (106789106); kynurenine/2-aminoadipate aminotransferase: 106788265, 106788958.
  3-Hydroxy-L-kynurenine => 4-(2-Amino-3-hydroxyphenyl)-2,4-dioxobutanoate. 3-Hydroxy-L-kynurenine + 2-Oxoglutarate <=> 4-(2-Amino-3-hydroxyphenyl)-2,4-dioxobutanoate + L-Glutamate (R04171, EC 2.6.1.7). Catalysed by kynurenine---oxoglutarate transaminase / cysteine-S-conjugate beta-lyase / glutamine---phenylpyruvate transaminase: Kyat; kynurenine/2-aminoadipate aminotransferase: 106788265, 106788958.
  2-Oxoadipate => Glutaryl-CoA. 2-Oxoadipate + CoA + NAD+ <=> Glutaryl-CoA + CO2 + NADH + H+ (R01933, EC 1.2.1.-). Catalysed by dihydrolipoyl dehydrogenase: 106786681; 2-oxoglutarate dehydrogenase E2 component (dihydrolipoamide succinyltransferase): 106787931; 2-oxoadipate dehydrogenase E1 component: 106784155.
  Glutaryl-CoA => Crotonoyl-CoA. Glutaryl-CoA + Electron-transferring flavoprotein <=> Crotonoyl-CoA + Reduced electron-transferring flavoprotein + CO2 (R02488, EC 1.3.8.6). Catalysed by glutaryl-CoA dehydrogenase: 106789271.
  Crotonoyl-CoA => (S)-3-Hydroxybutanoyl-CoA. (S)-3-Hydroxybutanoyl-CoA <=> Crotonoyl-CoA + H2O (R03026, EC 4.2.1.17). Catalysed by enoyl-CoA hydratase: Echs1 (106793617); enoyl-CoA hydratase / long-chain 3-hydroxyacyl-CoA dehydrogenase: Mtpalpha (106784609).
  Acetoacetyl-CoA => Acetyl-CoA. 2 Acetyl-CoA <=> CoA + Acetoacetyl-CoA (R00238, EC 2.3.1.9). Catalysed by acetyl-CoA C-acetyltransferase: Acat2 (106787107), Acat1 (106791775).
  5-Hydroxy-N-formylkynurenine => 5-Hydroxykynurenine. 5-Hydroxy-N-formylkynurenine + H2O <=> 5-Hydroxykynurenine + Formate (R04911, EC 3.5.1.9). Catalysed by arylformamidase: KFase.
  5-Hydroxyindoleacetaldehyde => 5-Hydroxyindoleacetate. 5-Hydroxyindoleacetaldehyde + NAD+ + H2O <=> 5-Hydroxyindoleacetate + H+ + NADH (R04903, EC 1.2.1.3). Catalysed by aldehyde dehydrogenase (NAD+): Aldh, 106786881; aldehyde dehydrogenase family 7 member A1: Aldh7A1.
